Organism: Agromyces mariniharenae. Proteins placed by automatic annotation (unreviewed entries).

Sub-pathway: D-glyceraldehyde 3-phosphate and beta-D-fructose 6-phosphate from D-ribose 5-phosphate and D-xylulose 5-phosphate (non-oxidative stage)
Step 2 of 3: transaldolase (EC 2.2.1.2). Genes: tal (FYC51_16915, A0A5S4UYQ1), tal (FYC51_06115, A0A5S4V5Z2)
  D-sedoheptulose 7-phosphate + D-glyceraldehyde 3-phosphate = D-erythrose 4-phosphate + beta-D-fructose 6-phosphate [RHEA:17053]

Sub-pathway: D-ribulose 5-phosphate from D-glucose 6-phosphate (oxidative stage)
Step 1 of 3: glucose-6-phosphate dehydrogenase (NADP(+)) (EC 1.1.1.49); glucose-6-phosphate dehydrogenase [NAD(P)(+)] (EC 1.1.1.363). Genes: zwf (FYC51_16905, A0A5S4UV74), zwf (FYC51_15020, A0A5S4VAZ8)
  D-glucose 6-phosphate + NADP(+) = 6-phospho-D-glucono-1,5-lactone + NADPH + H(+) [RHEA:15841]
Step 2 of 3: 6-phosphogluconolactonase (EC 3.1.1.31). Genes: pgl (FYC51_16895, A0A5S4V9Q9)
  6-phospho-D-glucono-1,5-lactone + H2O = 6-phospho-D-gluconate + H(+) [RHEA:12556]
Step 3 of 3: phosphogluconate dehydrogenase (NADP(+)-dependent, decarboxylating) (EC 1.1.1.44). Genes: gndA (FYC51_13490, A0A5S4UX46)
  6-phospho-D-gluconate + NADP(+) = D-ribulose 5-phosphate + CO2 + NADPH [RHEA:10116]

Pathway: pentose phosphate pathway (carbohydrate degradation) in Agromyces mariniharenae.
